Pyrimidine degradation in Anaeropeptidivorans aminofermentans M39

Genome GCF_940670685.1 (Clostridia); 4 of 7 orthologous groups present.

- PncA, Ureidoacrylate amidohydrolase (COG1335; EC 3.5.1.110): NBX03_RS09230 (WP_250227492.1, 188 aa)
  (1) (Z)-3-ureidoacrylate + H2O + H(+) = (Z)-3-aminoacrylate + NH4(+) + CO2. (2) (Z)-2-methylureidoacrylate + H2O + H(+) = (Z)-2-methylaminoacrylate + NH4(+) + CO2
- RidA, Enamine deaminase RidA (COG0251; EC 3.5.99.10): NBX03_RS00380 (WP_250228799.1, 147 aa), NBX03_RS06850 (WP_250230006.1, 124 aa), NBX03_RS10540 (WP_250227737.1, 125 aa)
  (1) 2-iminobutanoate + H2O = 2-oxobutanoate + NH4(+). (2) 2-iminopropanoate + H2O = pyruvate + NH4(+)
- NfnB, Malonic semialdehyde reductase (COG0778; EC 1.1.1.298): NBX03_RS04175 (WP_250229501.1, 245 aa), NBX03_RS05080 (WP_250229669.1, 186 aa), NBX03_RS09690 (WP_250227578.1, 194 aa), NBX03_RS11150 (WP_250227853.1, 264 aa), NBX03_RS11215 (WP_250227865.1, 193 aa)
  3-hydroxypropanoate + NADP(+) = 3-oxopropanoate + NADPH + H(+)
- RutF, NADH-flavin reductase (COG1853; EC 1.5.1.42): NBX03_RS00225 (WP_250228769.1, 161 aa), NBX03_RS03635 (WP_250229418.1, 188 aa), NBX03_RS10105 (WP_250227655.1, 194 aa)
  FMNH2 + NAD(+) = FMN + NADH + 2 H(+)
Not found in this genome: SsuD (COG2141), YdfG (COG4221), UraA (COG2233)
